Pathway: Ras signaling pathway - Balaenoptera musculus (blue whale)
KEGG pathway bmus04014
Organism: Balaenoptera musculus (blue whale) (Eukaryotes > Animals > Mammals > Artiodactyla)
Derived from the reference map by orthology, which does not show that the pathway is active here.
Class: Environmental Information Processing > Signal transduction

The Ras proteins are GTPases that function as molecular switches for signaling pathways regulating cell proliferation, survival, growth, migration, differentiation or cytoskeletal dynamism. Ras proteins transduce signals from extracellular growth factors by cycling between inactive GDP-bound and active GTP-bound states. The exchange of GTP for GDP on RAS is regulated by guanine nucleotide exchange factors (GEFs) and GTPase-activating proteins (GAPs). Activated RAS (RAS-GTP) regulates multiple cellular functions through effectors including Raf, phosphatidylinositol 3-kinase (PI3K) and Ral guanine nucleotide-dissociation stimulator (RALGDS).

## Interactions and regulation (reference wiring, genes placed by orthology)
- Key: -> activation, -| inhibition, => induced expression, =| repressed expression, --- binding, -+- dissociation, ..> indirect effect, -/- lost interaction, ... state change.
- GDP --- HRAS group (HRAS, KRAS, NRAS, MRAS, RRAS, RRAS2, 118892044 [HRAS])
- NF1 -> HRAS group
- HRAS group -> RASSF1; RASSF5; TIAM1; PIK3CD group (PIK3CD, PIK3CA, PIK3CB, PIK3R1, PIK3R2, 118901944 [PIK3R1_2_3]); AFDN; RAF1; RALGDS; RGL1; RGL2; PLCE1; RIN1; RALBP1
- HRAS group -| BRAP; RAPGEF5
- RASSF5 -> STK4
- RASSF1 -> STK4; TIAM1
- RASSF1 --- RASSF5
- STK4 --- STK4
- TIAM1 -> RAC1/RAC2/118904177 [RAC1]
- RAC1/RAC2/118904177 [RAC1] -> PAK2 group (PAK2, PAK3, PAK4, PAK5, PAK6, 118898862 [PAK1]); RHOA
- PIK3CD group -> RAC1/RAC2/118904177 [RAC1]
- PIK3CD group -> Phosphatidylinositol-3,4,5-trisphosphate
- Phosphatidylinositol-3,4,5-trisphosphate -> TIAM1; AKT2/AKT1/AKT3
- AKT2/AKT1/AKT3 -> IKBKG/CHUK/IKBKB
- AKT2/AKT1/AKT3 -| BAD; RALGAPA2/RALGAPA1/RALGAPB (phosphorylation)
- AKT2/AKT1/AKT3 -| FOXO4
- BAD -| BCL2L1
- IKBKG/CHUK/IKBKB -> NFKB1/RELA
- RALGAPA2/RALGAPA1/RALGAPB -| RALA/RALB
- RALA/RALB -> MAPK8/MAPK9/MAPK10; EXOC2; PLD2/PLD1; RALBP1
- EXOC2 -> TBK1
- TBK1 -> REL
- RALBP1 -> CDC42/118884416 [CDC42]; RAC1/RAC2/118904177 [RAC1]
- CDC42/118884416 [CDC42] -> MAPK8/MAPK9/MAPK10
- FOXO4 -> FASLG
- RGL2 -> RALA/RALB
- RGL1 -> RALA/RALB
- RALGDS -> RALA/RALB
- RAF1 -> MAP2K1/MAP2K2 (phosphorylation)
- MAP2K1/MAP2K2 -> MAPK3/MAPK1 (phosphorylation)
- MAPK3/MAPK1 -> PLA1A group (PLA1A, PLA2G3, PLA2G1B, PLA2G10, PLA2G2F, PLA2G12B, PLA2G12A, PLA2G4A, PLA2G4F, PLA2G4D, PLA2G4E, PLA2G4B, PLA2G6, PLAAT3, 118880603 [PLA2G], 118885583 [PLA2G], 118885926 [PLA2G]); ELK1; ETS1/ETS2
- RAPGEF5 -> RAP1A group (RAP1A, RAP1B, 118898513 [RAP1B], 118900105 [RAP1B])
- BRAP -| KSR1/KSR2
- PLCE1 -> Diacylglycerol; D-myo-Inositol 1,4,5-trisphosphate
- Diacylglycerol -> PRKCA/PRKCB/PRKCG
- RALBP1 -> ARF6
- ARF6 -> RAC1/118904177 [RAC1]
- RIN1 -> ABL1/ABL2; RAB5A group (RAB5A, RAB5B, RAB5C, 118895818 [RAB5A], 118895832 [RAB5B])
- RASA1 group (RASA1, RASA2, RASA3, RASA4B, SYNGAP1, RASAL1, RASAL2, RASAL3) -> HRAS group
- EGF group (EGF, TGFA, FGF1, FGF2, FGF8, FGF9, FGF20, FGF16, FGF7, FGF22, FGF18, FGF10, FGF5, FGF17, FGF4, FGF3, FGF6, FGF19, FGF21, FGF23, NGF, BDNF, NTF3, INS, IGF1, IGF2, PDGFA, PDGFB, PDGFC, PDGFD, CSF1, KITLG, FLT3LG, VEGFA, VEGFB, PGF, VEGFC, VEGFD, HGF, ANGPT1, ANGPT2, ANGPT4, EFNA2, EFNA5, EFNA4, EFNA1) -> EGFR group (EGFR, FGFR1, FGFR2, FGFR3, FGFR4, NGFR, NTRK1, NTRK2, INSR, IGF1R, PDGFRA, PDGFRB, CSF1R, KIT, FLT3, FLT1, FLT4, KDR, MET, TEK, EPHA2)
- EGFR group -> SHC1 group (SHC1, SHC2, SHC3, SHC4)
- SHC1 group --- GRB2
- GRB2 --- GAB1/GAB2; PTPN11/118894689 [PTPN11]
- GRB2 -> SOS2/SOS1
- SOS2/SOS1 -> HRAS group
- HTR7 -> GNB1 group (GNB1, GNB2, GNB3, GNB4, GNB5, GNG2, GNG3, GNG4, GNG5, GNG7, GNG8, GNG10, GNG11, GNG12, GNG13, GNGT1, GNGT2, 118884238 [GNG5], 118888757 [GNG5], 118888965 [GNG5], 118895497 [GNG5], 118885332 [GNG10])
- HTR7 -> 3',5'-Cyclic AMP; Calcium cation (indirect effect)
- 3',5'-Cyclic AMP -> PRKACA/PRKACB
- PRKACA/PRKACB -> RASGRF1/RASGRF2 (phosphorylation)
- RASGRF1/RASGRF2 -> HRAS group
- GNB1 group -> RASGRF1/RASGRF2
- Calcium cation -> CALML6 group (CALML6, CALM3, CALM1, CALML4, CALML5, CALM2, 118883503 [CALM], 118886337 [CALM])
- CALML6 group -> RASGRF1/RASGRF2
- 118906079 [ZAP70] -> LAT
- LAT -> PLCG1/PLCG2
- PLCG1/PLCG2 -> Diacylglycerol
- Diacylglycerol -> RASGRP1 group (RASGRP1, RASGRP2, RASGRP3, RASGRP4) (indirect effect)
- RASGRP1 group -> HRAS group
- GTP --- HRAS group
- SHOC2 --- HRAS group; RAF1
- SOS2/SOS1 -> KRAS group (HRAS, KRAS, NRAS, 118892044 [HRAS]); MRAS
- MRAS -> RASSF5; PIK3CD group; AFDN; RAPGEF5
- KRAS group -> RASSF5; TIAM1; PIK3CD group; AFDN; RAF1; BRAP; RALGDS; PLCE1; RIN1
- RASGRP1 group -> KRAS group
- RASGRF1 -> KRAS group; MRAS; RRAS
- RRAS -> RASSF5; PIK3CD group; RAF1; RALGDS; PLCE1; RALBP1

## Genes
- PIK3CD (118892181): phosphatidylinositol 4,5-bisphosphate 3-kinase catalytic subunit delta isoform isoform X1 [K00922; EC 2.7.1.153]
- PIK3CA (118894592): LOW QUALITY PROTEIN: phosphatidylinositol 4,5-bisphosphate 3-kinase catalytic subunit alpha isoform [K00922; EC 2.7.1.153]
- PIK3CB (118894671): phosphatidylinositol 4,5-bisphosphate 3-kinase catalytic subunit beta isoform isoform X1 [K00922; EC 2.7.1.153]
- PLA2G3 (118879991): group 3 secretory phospholipase A2 isoform X1 [K01047; EC 3.1.1.4]
- PLA2G1B (118880181): phospholipase A2 [K01047; EC 3.1.1.4]
- 118880603: group IID secretory phospholipase A2-like [K01047; EC 3.1.1.4]
- PLA2G10 (118881236): group 10 secretory phospholipase A2 [K01047; EC 3.1.1.4]
- PLA2G2F (118882306): group IIF secretory phospholipase A2 [K01047; EC 3.1.1.4]
- PLA2G12B (118882941): group XIIB secretory phospholipase A2-like protein isoform X1 [K01047; EC 3.1.1.4]
- 118885583: phospholipase A2 group V-like [K01047; EC 3.1.1.4]
- 118885926: group IIE secretory phospholipase A2-like [K01047; EC 3.1.1.4]
- PLA2G12A (118895857): group XIIA secretory phospholipase A2 [K01047; EC 3.1.1.4]
- PLD2 (118886919): phospholipase D2 isoform X1 [K01115; EC 3.1.4.4]
- PLD1 (118894404): phospholipase D1 isoform X1 [K01115; EC 3.1.4.4]
- PLCG1 (118881019): 1-phosphatidylinositol 4,5-bisphosphate phosphodiesterase gamma-1 isoform X1 [K01116; EC 3.1.4.11]
- BAD (118899830): bcl2-associated agonist of cell death [K02158]
- 118883503: calmodulin-1-like [K02183]
- CALML6 (118884881): calmodulin-like protein 6 isoform X1 [K02183]
- CALM3 (118885208): calmodulin-3 [K02183]
- 118886337: calmodulin-alpha-like [K02183]
- CALM1 (118889669): calmodulin-1 [K02183]
- CALML4 (118889785): calmodulin-like protein 4 isoform X1 [K02183]
- CALML5 (118890671): calmodulin-like protein 5 [K02183]
- CALM2 (118905963): calmodulin-2 [K02183]
- NFKB1 (118895446): LOW QUALITY PROTEIN: nuclear factor NF-kappa-B p105 subunit [K02580]
- NGF (118889007): nerve growth factor, beta [K02582]
- NGFR (118886158): tumor necrosis factor receptor superfamily member 16 [K02583]
- PIK3R1 (118891709): phosphatidylinositol 3-kinase regulatory subunit alpha isoform X1 [K02649]
- PIK3R2 (118892996): phosphatidylinositol 3-kinase regulatory subunit beta isoform X1 [K02649]
- 118901944: phosphatidylinositol 3-kinase regulatory subunit gamma [K02649]
- PRKCA (118886504): protein kinase C alpha type isoform X1 [K02677; EC 2.7.11.13]
- ETS1 (118899133): C-ets-1 [K02678]
- 118892044: GTPase HRas-like [K02833]
- HRAS (118899209): GTPase HRas isoform X1 [K02833]
- SOS2 (118889611): son of sevenless homolog 2 isoform X1 [K03099]
- SOS1 (118906231): son of sevenless homolog 1 isoform X1 [K03099]
- NTRK1 (118886471): high affinity nerve growth factor receptor [K03176; EC 2.7.10.1]
- HTR7 (118882520): 5-hydroxytryptamine receptor 7 isoform X1 [K04163]
- PRKACA (118892306): cAMP-dependent protein kinase catalytic subunit alpha [K04345; EC 2.7.11.11]
- PRKACB (118903730): cAMP-dependent protein kinase catalytic subunit beta isoform X1 [K04345; EC 2.7.11.11]
- GNG12 (118899574): LOW QUALITY PROTEIN: guanine nucleotide-binding protein G(I)/G(S)/G(O) subunit gamma-12 [K04347]
- RASGRF1 (118890907): Ras-specific guanine nucleotide-releasing factor 1 [K04349]
- RASGRP1 (118891032): RAS guanyl-releasing protein 1 isoform X1 [K04350]
- RASA1 (118893511): Ras GTPase-activating protein 1 [K04352]
- RAP1A (118897636): Ras-related protein Rap-1A [K04353]
- BDNF (118900201): brain-derived neurotrophic factor [K04355]
- NTF3 (118901541): neurotrophin 3 [K04356]
- EGF (118895543): epidermal growth factor [K04357]
- FGF8 (118882828): fibroblast growth factor [K04358]
- FGF9 (118884435): fibroblast growth factor [K04358]
- FGF20 (118887969): fibroblast growth factor [K04358]
- FGF16 (118888860): fibroblast growth factor [K04358]
- FGF7 (118890266): fibroblast growth factor [K04358]
- FGF22 (118892658): fibroblast growth factor [K04358]
- FGF18 (118892821): fibroblast growth factor [K04358]
- FGF10 (118892957): fibroblast growth factor [K04358]
- FGF5 (118895641): fibroblast growth factor [K04358]
- FGF17 (118896854): fibroblast growth factor [K04358]
- FGF4 (118900005): fibroblast growth factor [K04358]
- FGF3 (118900277): fibroblast growth factor [K04358]
- FGF6 (118902272): fibroblast growth factor [K04358]
- PDGFA (118881469): platelet-derived growth factor subunit A [K04359]
- NTRK2 (118896868): BDNF/NT-3 growth factors receptor isoform X1 [K04360; EC 2.7.10.1]
- EGFR (118900495): epidermal growth factor receptor isoform X1 [K04361; EC 2.7.10.1]
- FGFR1 (118887767): fibroblast growth factor receptor 1 isoform X1 [K04362; EC 2.7.10.1]
- PDGFRA (118895166): platelet-derived growth factor receptor alpha [K04363; EC 2.7.10.1]
- GRB2 (118886410): growth factor receptor-bound protein 2 [K04364]
- RAF1 (118904127): RAF proto-oncogene serine/threonine-protein kinase isoform X1 [K04366; EC 2.7.11.1]
- MAP2K1 (118891063): dual specificity mitogen-activated protein kinase kinase 1 [K04368; EC 2.7.12.2]
- MAP2K2 (118892655): dual specificity mitogen-activated protein kinase kinase 2 isoform X1 [K04369; EC 2.7.12.2]
- MAPK3 (118880663): mitogen-activated protein kinase 3 isoform X1 [K04371; EC 2.7.11.24]
- MAPK1 (118906690): mitogen-activated protein kinase 1 [K04371; EC 2.7.11.24]
- ELK1 (118889133): ETS domain-containing protein Elk-1 isoform X1 [K04375]
- FASLG (118906923): tumor necrosis factor ligand superfamily member 6 [K04389]
- RAC1 (118881721): ras-related C3 botulinum toxin substrate 1 isoform X1 [K04392]
- 118904177: ras-related C3 botulinum toxin substrate 1-like [K04392]
- 118884416: LOW QUALITY PROTEIN: cell division control protein 42 homolog [K04393]
- CDC42 (118895264): cell division control protein 42 homolog isoform X1 [K04393]
- 118898862: serine/threonine-protein kinase PAK 1 isoform X1 [K04409; EC 2.7.11.1]
- PAK2 (118894228): serine/threonine-protein kinase PAK 2 [K04410; EC 2.7.11.1]
- STK4 (118881257): serine/threonine kinase 4 [K04411]
- MAPK8 (118883114): mitogen-activated protein kinase 8 isoform X1 [K04440; EC 2.7.11.24]
- MAPK9 (118893249): LOW QUALITY PROTEIN: mitogen-activated protein kinase 9 [K04440; EC 2.7.11.24]
- MAPK10 (118896118): mitogen-activated protein kinase 10 isoform X1 [K04440; EC 2.7.11.24]
- AKT2 (118884787): RAC-beta serine/threonine-protein kinase isoform X1 [K04456; EC 2.7.11.1]
- AKT1 (118890216): RAC-alpha serine/threonine-protein kinase isoform X1 [K04456; EC 2.7.11.1]
- AKT3 (118900614): RAC-gamma serine/threonine-protein kinase isoform X1 [K04456; EC 2.7.11.1]
- CHUK (118883002): inhibitor of nuclear factor kappa-B kinase subunit alpha isoform X1 [K04467; EC 2.7.11.10]
- RHOA (118903118): transforming protein RhoA [K04513]
- INS (118899337): insulin [K04526]
- INSR (118892062): insulin receptor isoform X1 [K04527; EC 2.7.10.1]
- GNB1 (118884491): guanine nucleotide-binding protein G(I)/G(S)/G(T) subunit beta-1 isoform X1 [K04536]
- GNB2 (118880696): guanine nucleotide-binding protein G(I)/G(S)/G(T) subunit beta-2 [K04537]
- GNB4 (118894680): guanine nucleotide-binding protein subunit beta-4 [K04538]
- GNB5 (118890489): guanine nucleotide-binding protein subunit beta-5 isoform X1 [K04539]
- GNG3 (118899063): guanine nucleotide-binding protein G(I)/G(S)/G(O) subunit gamma-3 [K04540]
- GNG4 (118882268): guanine nucleotide-binding protein G(I)/G(S)/G(O) subunit gamma-4 [K04541]
- 118884238: guanine nucleotide-binding protein G(I)/G(S)/G(O) subunit gamma-5-like [K04542]
- 118888757: guanine nucleotide-binding protein G(I)/G(S)/G(O) subunit gamma-5 [K04542]
- 118888965: guanine nucleotide-binding protein G(I)/G(S)/G(O) subunit gamma-5-like [K04542]
- 118895497: guanine nucleotide-binding protein G(I)/G(S)/G(O) subunit gamma-5 [K04542]
- GNG5 (118896479): guanine nucleotide-binding protein G(I)/G(S)/G(O) subunit gamma-5 [K04542]
- GNG7 (118893026): guanine nucleotide-binding protein G(I)/G(S)/G(O) subunit gamma-7 [K04543]
- GNG8 (118885528): guanine nucleotide-binding protein G(I)/G(S)/G(O) subunit gamma-8 isoform X1 [K04544]
- 118885332: guanine nucleotide-binding protein G(I)/G(S)/G(O) subunit gamma-10-like [K04545]
- GNG10 (118897329): guanine nucleotide-binding protein G(I)/G(S)/G(O) subunit gamma-10 [K04545]
- GNG11 (118901346): guanine nucleotide-binding protein G(I)/G(S)/G(O) subunit gamma-11 [K04546]
- GNG13 (118880808): guanine nucleotide-binding protein G(I)/G(S)/G(O) subunit gamma-13 [K04547]
- GNGT1 (118900994): guanine nucleotide-binding protein G(T) subunit gamma-T1 [K04548]
- GNGT2 (118887202): guanine nucleotide-binding protein G(I)/G(S)/G(O) subunit gamma-T2 [K04549]
- BCL2L1 (118881358): Bcl-2-like 1 (apoptosis regulator Bcl-X) [K04570]
- RELA (118899660): transcription factor p65 isoform X1 [K04735]
- IGF1R (118890679): insulin-like growth factor 1 receptor isoform X1 [K05087; EC 2.7.10.1]
- PDGFRB (118892250): platelet-derived growth factor receptor beta isoform X1 [K05089; EC 2.7.10.1]
- CSF1R (118891756): LOW QUALITY PROTEIN: macrophage colony-stimulating factor 1 receptor [K05090; EC 2.7.10.1]
- KIT (118895794): mast/stem cell growth factor receptor Kit isoform X1 [K05091; EC 2.7.10.1]
- FLT3 (118884201): receptor-type tyrosine-protein kinase FLT3 isoform X1 [K05092; EC 2.7.10.1]
- FGFR2 (118882534): fibroblast growth factor receptor 2 isoform X1 [K05093; EC 2.7.10.1]
- FGFR3 (118895440): fibroblast growth factor receptor 3 isoform X1 [K05094; EC 2.7.10.1]
- FGFR4 (118893430): fibroblast growth factor receptor 4 isoform X1 [K05095; EC 2.7.10.1]
- FLT1 (118884155): vascular endothelial growth factor receptor 1 isoform X1 [K05096; EC 2.7.10.1]
- FLT4 (118893459): vascular endothelial growth factor receptor 3 isoform X1 [K05097; EC 2.7.10.1]
- KDR (118895686): vascular endothelial growth factor receptor 2 isoform X1 [K05098; EC 2.7.10.1]
- MET (118900502): hepatocyte growth factor receptor isoform X1 [K05099; EC 2.7.10.1]
- EPHA2 (118893331): ephrin type-A receptor 2 isoform X1 [K05103; EC 2.7.10.1]
- TEK (118897062): angiopoietin-1 receptor isoform X1 [K05121; EC 2.7.10.1]
- GRIN1 (118897275): glutamate receptor ionotropic, NMDA 1 isoform X1 [K05208]
- GRIN2A (118881869): glutamate receptor ionotropic, NMDA 2A [K05209]
- GRIN2B (118902207): glutamate receptor ionotropic, NMDA 2B [K05210]
- TBK1 (118902324): serine/threonine-protein kinase TBK1 [K05410; EC 2.7.11.10]
- VEGFA (118903198): vascular endothelial growth factor A [K05448]
- VEGFC (118887915): vascular endothelial growth factor C/D [K05449]
- VEGFD (118888937): vascular endothelial growth factor C/D [K05449]
- PDGFC (118895652): platelet derived growth factor C/D [K05450]
- PDGFD (118900139): platelet derived growth factor C/D [K05450]
- CSF1 (118897217): macrophage colony-stimulating factor 1 [K05453]
- FLT3LG (118885012): fms-related tyrosine kinase 3 ligand [K05454]
- IGF1 (118901824): insulin-like growth factor I isoform X1 [K05459]
- HGF (118900811): hepatocyte growth factor [K05460]
- KITLG (118902312): KIT ligand [K05461]
- EFNA2 (118892867): ephrin-A [K05462]
- EFNA5 (118893290): ephrin-A [K05462]
- EFNA4 (118901123): ephrin-A [K05462]
- EFNA1 (118904341): ephrin-A [K05462]
- ANGPT1 (118883829): angiopoietin 1 [K05465]
- ANGPT2 (118887733): angiopoietin 2 [K05466]
- ANGPT4 (118880563): angiopoietin 4 [K05467]
- AFDN (118905165): afadin [K05702]
- TIAM1 (118894209): T-lymphoma invasion and metastasis-inducing protein 1 isoform X1 [K05731]
- PAK3 (118888461): serine/threonine-protein kinase PAK 3 [K05733; EC 2.7.11.1]
- PAK4 (118885734): LOW QUALITY PROTEIN: serine/threonine-protein kinase PAK 4 [K05734; EC 2.7.11.1]
- PAK6 (118891000): LOW QUALITY PROTEIN: serine/threonine-protein kinase PAK 6 [K05735; EC 2.7.11.1]
- PAK5 (118880538): serine/threonine-protein kinase PAK 5 [K05736; EC 2.7.11.1]
- PLCG2 (118885802): LOW QUALITY PROTEIN: 1-phosphatidylinositol 4,5-bisphosphate phosphodiesterase gamma-2 [K05859; EC 3.1.4.11]
- PLCE1 (118882390): LOW QUALITY PROTEIN: 1-phosphatidylinositol 4,5-bisphosphate phosphodiesterase epsilon-1 [K05860; EC 3.1.4.11]
- SHC1 (118893636): SHC-transforming protein 1 isoform X1 [K06279]
- ABL1 (118897511): tyrosine-protein kinase ABL1 isoform X1 [K06619; EC 2.7.10.2]
- IKBKB (118887797): inhibitor of nuclear factor kappa-B kinase subunit beta isoform X1 [K07209; EC 2.7.11.10]
- IKBKG (118889045): NF-kappa-B essential modulator isoform X1 [K07210]
- 118894689: tyrosine-protein phosphatase non-receptor type 11-like [K07293; EC 3.1.3.48]
- PTPN11 (118906777): tyrosine-protein phosphatase non-receptor type 11 isoform X1 [K07293; EC 3.1.3.48]
- 118906079: tyrosine-protein kinase ZAP-70 [K07360; EC 2.7.10.2]
- LAT (118881389): linker for activation of T cells family member 1 [K07362]
- GNB3 (118901681): guanine nucleotide-binding protein G(I)/G(S)/G(T) subunit beta-3 isoform X1 [K07825]
- GNG2 (118891229): guanine nucleotide-binding protein G(I)/G(S)/G(O) subunit gamma-2 [K07826]
- KRAS (118901791): GTPase KRas isoform X1 [K07827]
- NRAS (118893681): GTPase NRas [K07828]
- RRAS (118885004): Ras-related protein R-Ras [K07829]
- RRAS2 (118899310): ras-related protein R-Ras2 isoform X1 [K07830]
- MRAS (118894584): Ras-related protein M-Ras [K07831]
- RALA (118900736): Ras-related protein Ral-A [K07834]
- RALB (118898114): Ras-related protein Ral-B [K07835]
- 118898513: ras-related protein Rap-1b [K07836]
- 118900105: ras-related protein Rap-1b-like [K07836]
- RAP1B (118901719): ras-related protein Rap-1b [K07836]
- RAC2 (118902105): Ras-related C3 botulinum toxin substrate 2 [K07860]
- RAB5A (118894315): ras-related protein Rab-5A [K07887]
- 118895818: ras-related protein Rab-5A-like [K07887]
- 118895832: ras-related protein Rab-5B-like [K07888]
- RAB5B (118901740): ras-related protein Rab-5B [K07888]
- RAB5C (118886997): ras-related protein Rab-5C [K07889]
- ARF6 (118890151): ADP-ribosylation factor 6 [K07941]
- RASSF5 (118899879): Ras association domain-containing protein 5 [K08015]
- RAPGEF5 (118900742): Rap guanine nucleotide exchange factor 5 [K08019]
- NF1 (118887122): neurofibromin 1 [K08052]
- RASA2 (118894329): Ras GTPase-activating protein 2 [K08053]
- GAB2 (118898852): GRB2-associated-binding protein 2 isoform X1 [K08091]
- RALGDS (118896780): ral guanine nucleotide dissociation stimulator [K08732]
- RALBP1 (118906871): RalA-binding protein 1 [K08773]
- TGFA (118906348): transforming growth factor, alpha [K08774]
- ABL2 (118892037): tyrosine-protein kinase ABL2 isoform X1 [K08887; EC 2.7.10.2]
- REL (118905645): c-Rel proto-oncogene protein [K09254]
- GAB1 (118895478): GRB2-associated-binding protein 1 isoform X1 [K09593]
- RASSF1 (118903911): Ras association domain-containing protein 1 [K09850]
- BRAP (118879877): BRCA1-associated protein isoform X1 [K10632; EC 2.3.2.27]
- RASGRF2 (118893094): Ras-specific guanine nucleotide-releasing factor 2 [K12326]
- FOXO4 (118889041): forkhead box protein O4 [K12358]
- RASGRP2 (118899994): RAS guanyl-releasing protein 2 isoform X1 [K12361]
- RASGRP3 (118906428): ras guanyl-releasing protein 3 isoform X1 [K12362]
- RASGRP4 (118885726): RAS guanyl-releasing protein 4 [K12363]
- RASA3 (118884176): Ras GTPase-activating protein 3 [K12380]
- PLA1A (118894837): phospholipase A1 member A isoform X1 [K13618; EC 3.1.1.111]
- IGF2 (118899336): insulin-like growth factor 2 [K13769]
- KSR1 (118886435): kinase suppressor of Ras 1 [K14958]
- PLA2G4A (118885483): cytosolic phospholipase A2 isoform X1 [K16342; EC 3.1.1.4]
- PLA2G4F (118891311): cytosolic phospholipase A2 zeta isoform X1 [K16342; EC 3.1.1.4]
- PLA2G4D (118891313): LOW QUALITY PROTEIN: cytosolic phospholipase A2 delta [K16342; EC 3.1.1.4]
- PLA2G4E (118891314): cytosolic phospholipase A2 epsilon isoform X1 [K16342; EC 3.1.1.4]
- PLA2G4B (118891315): cytosolic phospholipase A2 beta [K16342; EC 3.1.1.4]
- PLA2G6 (118902365): 85/88 kDa calcium-independent phospholipase A2 isoform X1 [K16343; EC 3.1.1.4]
- PLAAT3 (118899431): phospholipase A and acyltransferase 3 [K16817; EC 3.1.1.32, 3.1.1.4]
- VEGFB (118899245): vascular endothelial growth factor B [K16858]
- PGF (118890418): placenta growth factor [K16859]
- PDGFB (118902570): platelet-derived growth factor subunit B [K17386]
- SHC2 (118893410): SHC-transforming protein 2 isoform X1 [K17447]
- SHC3 (118896483): SHC-transforming protein 3 isoform X1 [K17448]
- SHC4 (118890587): SHC-transforming protein 4 isoform X1 [K17449]
- RASA4B (118880650): Ras GTPase-activating protein 4 [K17630]
- SYNGAP1 (118904069): Ras/Rap GTPase-activating protein SynGAP [K17631]
- RASAL1 (118880159): RAS protein activator-like 1 [K17632]
- RASAL2 (118894149): RAS protein activator-like 2 [K17633]
- RASAL3 (118892771): RAS protein activator-like 3 [K17634]
- RGL1 (118900891): ral guanine nucleotide dissociation stimulator-like 1 [K17635]
- RGL2 (118903267): ral guanine nucleotide dissociation stimulator-like 2 [K17636]
- EXOC2 (118903820): exocyst complex component 2 [K17637]
- RIN1 (118900198): Ras and Rab interactor 1 [K17638]
- FGF1 (118892913): fibroblast growth factor 1 [K18496]
- FGF2 (118895460): LOW QUALITY PROTEIN: fibroblast growth factor 2 [K18497]
- KSR2 (118880042): kinase suppressor of Ras 2 [K18529; EC 2.7.11.1]
- SHOC2 (118883120): leucine-rich repeat protein SHOC2 [K19613]
- PRKCB (118881786): protein kinase C beta type isoform X1 [K19662; EC 2.7.11.13]
- PRKCG (118884764): protein kinase C gamma type [K19663; EC 2.7.11.13]
- ETS2 (118894175): C-ets-2 [K21932]
- FGF23 (118902694): fibroblast growth factor 23 [K22428]
- FGF21 (118885710): fibroblast growth factor 21 [K22429]
- FGF19 (118899622): fibroblast growth factor 19 [K22603]
- RALGAPA2 (118880975): Ral GTPase-activating protein subunit alpha [K25768]
- RALGAPA1 (118889994): Ral GTPase-activating protein subunit alpha [K25768]
- RALGAPB (118880745): Ral GTPase-activating protein subunit beta [K25769]
